# Cell cycle organisation > DNA replication > elongation > DNA polymerase epsilon complex > non-catalytic component Dpb2

Organism: Oryza brachyantha
Source: MapMan bin assignment (PLAZA 5.0)

Genes assigned to this bin (1):
- LOC102707701 (DNA polymerase epsilon subunit B)

Identifier: 13.2.3.3.2
Parent bin: Cell cycle organisation > DNA replication > elongation > DNA polymerase epsilon complex
